One subsystem of BIOMASS (hanpo-GEM), a genome-scale metabolic model of Ogataea polymorpha: 32 reactions and 13 genes.

1. acetyl-CoA C-acetyltransferase, EC 2.3.1.9
   2 acetyl-CoA ⇌ acetoacetyl-CoA + coenzyme A  (cytoplasm)
   Genes: Hanpo2_16634
   Note: Included by getModelFromHomology

2. hydroxymethylglutaryl CoA synthase, EC 2.3.3.10
   acetoacetyl-CoA + acetyl-CoA + H2O → 3-hydroxy-3-methylglutaryl-CoA + coenzyme A + H+  (cytoplasm)
   Genes: Hanpo2_16399
   Note: Included by getModelFromHomology

3. hydroxymethylglutaryl CoA reductase, EC 1.1.1.34
   3-hydroxy-3-methylglutaryl-CoA + 2 H+ + 2 NADPH → (R)-mevalonate + coenzyme A + 2 NADP(+)  (cytoplasm)
   Genes: Hanpo2_15791 or Hanpo2_15791
   Note: Included by getModelFromHomology

4. acetyl-CoA C-acetyltransferase, EC 2.3.1.9
   2 acetyl-CoA ⇌ acetoacetyl-CoA + coenzyme A  (mitochondrion)
   Genes: Hanpo2_16634
   Note: Included by getModelFromHomology

5. hydroxymethylglutaryl CoA synthase, EC 2.3.3.10
   acetoacetyl-CoA + acetyl-CoA + H2O → 3-hydroxy-3-methylglutaryl-CoA + coenzyme A + H+  (mitochondrion)
   Genes: Hanpo2_16399
   Note: Included by getModelFromHomology

6. CAAX farnesyltransferase, EC 2.5.1.58
   4-hydroxybenzoate + nonaprenyl diphosphate ⇌ diphosphate + 2 H+ + nonaprenyl 4-hydroxybenzoate  (cytoplasm)
   Genes: Hanpo2_16675 and Hanpo2_95245
   Note: Included by getModelFromHomology

7. cis-prenyltransferase step 01, EC 2.5.1.87
   farnesyl diphosphate + isopentenyl diphosphate → diphosphate + geranylgeranyl diphosphate  (lipid particle)
   Genes: Hanpo2_15141 or Hanpo2_16304 or Hanpo2_15141 or Hanpo2_16304
   Note: Included by getModelFromHomology

8. cis-prenyltransferase step 02, EC 2.5.1.87
   geranylgeranyl diphosphate + isopentenyl diphosphate → diphosphate + pentaprenyl diphosphate  (lipid particle)
   Genes: Hanpo2_15141 or Hanpo2_16304 or Hanpo2_15141 or Hanpo2_16304
   Note: Included by getModelFromHomology

9. cis-prenyltransferase step 03, EC 2.5.1.87
   isopentenyl diphosphate + pentaprenyl diphosphate → diphosphate + hexaprenyl diphosphate  (lipid particle)
   Genes: Hanpo2_15141 or Hanpo2_16304 or Hanpo2_15141 or Hanpo2_16304
   Note: Included by getModelFromHomology

10. cis-prenyltransferase step 04, EC 2.5.1.87
   hexaprenyl diphosphate + isopentenyl diphosphate → diphosphate + heptaprenyl diphosphate  (lipid particle)
   Genes: Hanpo2_15141 or Hanpo2_16304 or Hanpo2_15141 or Hanpo2_16304
   Note: Included by getModelFromHomology

11. cis-prenyltransferase step 05, EC 2.5.1.87
   heptaprenyl diphosphate + isopentenyl diphosphate → diphosphate + octaprenyl diphosphate  (lipid particle)
   Genes: Hanpo2_15141 or Hanpo2_16304 or Hanpo2_15141 or Hanpo2_16304
   Note: Included by getModelFromHomology

12. cis-prenyltransferase step 06, EC 2.5.1.87
   isopentenyl diphosphate + octaprenyl diphosphate → diphosphate + nonaprenyl diphosphate  (lipid particle)
   Genes: Hanpo2_15141 or Hanpo2_16304 or Hanpo2_15141 or Hanpo2_16304
   Note: Included by getModelFromHomology

13. cis-prenyltransferase step 07, EC 2.5.1.87
   isopentenyl diphosphate + nonaprenyl diphosphate → decaprenyl diphosphate + diphosphate  (lipid particle)
   Genes: Hanpo2_15141 or Hanpo2_16304 or Hanpo2_15141 or Hanpo2_16304
   Note: Included by getModelFromHomology

14. cis-prenyltransferase step 08, EC 2.5.1.87
   decaprenyl diphosphate + isopentenyl diphosphate → diphosphate + undecaprenyl diphosphate  (lipid particle)
   Genes: Hanpo2_15141 or Hanpo2_16304 or Hanpo2_15141 or Hanpo2_16304
   Note: Included by getModelFromHomology

15. cis-prenyltransferase step 09, EC 2.5.1.87
   isopentenyl diphosphate + undecaprenyl diphosphate → diphosphate + dodecaprenyl diphosphate  (lipid particle)
   Genes: Hanpo2_15141 or Hanpo2_16304 or Hanpo2_15141 or Hanpo2_16304
   Note: Included by getModelFromHomology

16. cis-prenyltransferase step 10, EC 2.5.1.87
   dodecaprenyl diphosphate + isopentenyl diphosphate → diphosphate + tridecaprenyl diphosphate  (lipid particle)
   Genes: Hanpo2_15141 or Hanpo2_16304 or Hanpo2_15141 or Hanpo2_16304
   Note: Included by getModelFromHomology

17. cis-prenyltransferase step 11, EC 2.5.1.87
   isopentenyl diphosphate + tridecaprenyl diphosphate → diphosphate + tetradecaprenyl diphosphate  (lipid particle)
   Genes: Hanpo2_15141 or Hanpo2_16304 or Hanpo2_15141 or Hanpo2_16304
   Note: Included by getModelFromHomology

18. cis-prenyltransferase step 12, EC 2.5.1.87
   isopentenyl diphosphate + tetradecaprenyl diphosphate → diphosphate + pentadecaprenyl diphosphate  (lipid particle)
   Genes: Hanpo2_15141 or Hanpo2_16304 or Hanpo2_15141 or Hanpo2_16304
   Note: Included by getModelFromHomology

19. cis-prenyltransferase step 13, EC 2.5.1.87
   isopentenyl diphosphate + pentadecaprenyl diphosphate → diphosphate + hexadecaprenyl diphosphate  (lipid particle)
   Genes: Hanpo2_15141 or Hanpo2_16304 or Hanpo2_15141 or Hanpo2_16304
   Note: Included by getModelFromHomology

20. cis-prenyltransferase step 14, EC 2.5.1.87
   hexadecaprenyl diphosphate + isopentenyl diphosphate ⇌ diphosphate + heptadecaprenyl diphosphate  (lipid particle)
   Genes: Hanpo2_15141 or Hanpo2_16304 or Hanpo2_15141 or Hanpo2_16304
   Note: Included by getModelFromHomology

21. cis-prenyltransferase step 15, EC 2.5.1.87
   heptadecaprenyl diphosphate + isopentenyl diphosphate ⇌ diphosphate + octadecaprenyl diphosphate  (lipid particle)
   Genes: Hanpo2_15141 or Hanpo2_16304 or Hanpo2_15141 or Hanpo2_16304
   Note: Included by getModelFromHomology

22. cis-prenyltransferase step 16, EC 2.5.1.87
   isopentenyl diphosphate + octadecaprenyl diphosphate → diphosphate + nonadecaprenyl diphosphate  (lipid particle)
   Genes: Hanpo2_15141 or Hanpo2_16304 or Hanpo2_15141 or Hanpo2_16304
   Note: Included by getModelFromHomology

23. cis-prenyltransferase step 17, EC 2.5.1.87
   isopentenyl diphosphate + nonadecaprenyl diphosphate → diphosphate + icosaprenyl diphosphate  (lipid particle)
   Genes: Hanpo2_15141 or Hanpo2_16304 or Hanpo2_15141 or Hanpo2_16304
   Note: Included by getModelFromHomology

24. cis-prenyltransferase step 18, EC 2.5.1.87
   icosaprenyl diphosphate + isopentenyl diphosphate → diphosphate + henicosaprenyl diphosphate  (lipid particle)
   Genes: Hanpo2_15141 or Hanpo2_16304 or Hanpo2_15141 or Hanpo2_16304
   Note: Included by getModelFromHomology

25. cis-prenyltransferase step 19, EC 2.5.1.87
   henicosaprenyl diphosphate + isopentenyl diphosphate → diphosphate + docosaprenyl diphosphate  (lipid particle)
   Genes: Hanpo2_15141 or Hanpo2_16304 or Hanpo2_15141 or Hanpo2_16304
   Note: Included by getModelFromHomology

26. phosphomevalonate kinase, EC 2.7.4.2
   (R)-5-phosphomevalonic acid + ATP → (R)-5-diphosphomevalonic acid + ADP  (cytoplasm)
   Genes: Hanpo2_88509
   Note: Included by getModelFromHomology

27. mevalonate pyrophoshate decarboxylase, EC 4.1.1.33
   (R)-5-diphosphomevalonic acid + ATP → ADP + carbon dioxide + isopentenyl diphosphate + phosphate  (cytoplasm)
   Genes: Hanpo2_97594
   Note: Included by getModelFromHomology

28. dimethylallyltranstransferase, EC 2.5.1.1, 2.5.1.10
   isopentenyl diphosphate + prenyl diphosphate(3-) → diphosphate + geranyl diphosphate  (cytoplasm)
   Genes: Hanpo2_17093
   Note: Included by getModelFromHomology

29. geranyltranstransferase, EC 2.5.1.1, 2.5.1.10
   geranyl diphosphate + isopentenyl diphosphate → farnesyl diphosphate + diphosphate  (cytoplasm)
   Genes: Hanpo2_17093
   Note: Included by getModelFromHomology

30. farnesyltranstransferase, EC 2.5.1.-, 2.5.1.1, 2.5.1.10, 2.5.1.29
   farnesyl diphosphate + isopentenyl diphosphate → geranylgeranyl diphosphate + diphosphate  (cytoplasm)
   Genes: Hanpo2_10669
   Note: Included by getModelFromHomology

31. isopentenyl-diphosphate D-isomerase, EC 5.3.3.2
   isopentenyl diphosphate ⇌ prenyl diphosphate(3-)  (cytoplasm)
   Genes: Hanpo2_15154
   Note: Included by getModelFromHomology

32. trans-pentaprenyltranstransferase, EC 2.5.1.-
   isopentenyl diphosphate + pentaprenyl diphosphate → diphosphate + hexaprenyl diphosphate  (mitochondrion)
   Genes: Hanpo2_16303
   Note: Included by getModelFromHomology

Genes: Hanpo2_16634, Hanpo2_16675, Hanpo2_95245, Hanpo2_15141, Hanpo2_16304, Hanpo2_17093, Hanpo2_10669, Hanpo2_15791, Hanpo2_16399, Hanpo2_15154, Hanpo2_97594, Hanpo2_88509, Hanpo2_16303

Subsystem: Terpenoid backbone biosynthesis